Organism: Capsicum annuum
Source: MapMan bin assignment (PLAZA 5.0)

Genes assigned to this bin (6):
CAN.G1305.33 CAN.G1628.3 CAN.G206.11 CAN.G313.17 CAN.G337.101 CAN.G992.15

MapMan bin: Solute transport > carrier-mediated transport > DMT superfamily > NST-TPT group > phosphometabolite transporter (TPT/PPT/GPT/XPT)
Identifier: 24.2.1.1.1
Parent bin: Solute transport > carrier-mediated transport > DMT superfamily > NST-TPT group
